Phospholipid metabolism in Simiduia aestuariiviva

Class: Lipid metabolism. Proteins placed by automatic annotation (unreviewed entries).

Member: phosphate acyltransferase (EC 2.3.1.274). Genes: plsX (FHS30_001386, A0A839UK25)
  a fatty acyl-[ACP] + phosphate = an acyl phosphate + holo-[ACP] [RHEA:42292]
